One subsystem of AGORA2 Pyramidobacter piscolens W5455, a genome-scale metabolic model of Pyramidobacter piscolens W5455, version 2.01: 290 reactions (part 2 of 2).
Reactions are grouped by the subsystem they have in other AGORA2 strains.

145. Hg2+ diffusion extracellular to periplasm
   Hg2+ [extracellular] <-> Hg2+ [periplasm]

146. Hypoxanthine diffusion extracellular to periplasm
   Hypoxanthine [extracellular] <-> Hypoxanthine [periplasm]

147. Hypoxanthine transport irreversible, periplasmatic
   Hypoxanthine [periplasm] -> Hypoxanthine [cytoplasm]

148. proton diffusion extracellular to periplasm
   proton [extracellular] <-> proton [periplasm]

149. L-isoleucine diffusion extracellular to periplasm
   L-isoleucine [extracellular] <-> L-isoleucine [periplasm]

150. L-isoleucine transport via ABC system, periplasmatic
   ATP [cytoplasm] + Water [cytoplasm] + L-isoleucine [periplasm] -> ADP [cytoplasm] + proton [cytoplasm] + L-isoleucine [cytoplasm] + hydrogenphosphate [cytoplasm]

151. L-isoleucine reversible transport via proton symport, periplasmatic
   proton [periplasm] + L-isoleucine [periplasm] <-> proton [cytoplasm] + L-isoleucine [cytoplasm]

152. Transport of L-Isoleucine  via Sodium Symport, periplasmatic
   L-isoleucine [periplasm] + Sodium [periplasm] -> L-isoleucine [cytoplasm] + Sodium [cytoplasm]

153. Isethionic acid diffusion extracellular to periplasm
   Isethionic acid [extracellular] <-> Isethionic acid [periplasm]

154. isethionate transport via ABC system, periplasmatic
   ATP [cytoplasm] + Water [cytoplasm] + Isethionic acid [periplasm] -> ADP [cytoplasm] + proton [cytoplasm] + Isethionic acid [cytoplasm] + hydrogenphosphate [cytoplasm]

155. Isobutyrate, 2-Methylpropanoate diffusion extracellular to periplasm
   Isobutyrate, 2-Methylpropanoate [extracellular] <-> Isobutyrate, 2-Methylpropanoate [periplasm]

156. Isobutyrate transport via proton symport, periplasmatic
   proton [periplasm] + Isobutyrate, 2-Methylpropanoate [periplasm] <-> proton [cytoplasm] + Isobutyrate, 2-Methylpropanoate [cytoplasm]

157. Isocaproate diffusion extracellular to periplasm
   Isocaproate [extracellular] <-> Isocaproate [periplasm]

158. Isocaproate transport via proton symport, periplasmatic
   proton [periplasm] + Isocaproate [periplasm] <-> proton [cytoplasm] + Isocaproate [cytoplasm]

159. Isovalerate, 3-Methylbutanoate diffusion extracellular to periplasm
   Isovalerate, 3-Methylbutanoate [extracellular] <-> Isovalerate, 3-Methylbutanoate [periplasm]

160. Isovalerate transport via proton symport, periplasmatic
   proton [periplasm] + Isovalerate, 3-Methylbutanoate [periplasm] <-> proton [cytoplasm] + Isovalerate, 3-Methylbutanoate [cytoplasm]

161. potassium diffusion extracellular to periplasm
   potassium [extracellular] <-> potassium [periplasm]

162. potassium transport via uniport reversible (facilitated diffusion), periplasmatic
   potassium [periplasm] <-> potassium [cytoplasm]

163. potassium proton antiporter irreversible, periplasmatic
   proton [periplasm] + potassium [cytoplasm] -> proton [cytoplasm] + potassium [periplasm]

164. L-lactate diffusion extracellular to periplasm
   L-lactate [extracellular] <-> L-lactate [periplasm]

165. L-Lactate Reversible Transport via Proton Symport, periplasmatic
   proton [periplasm] + L-lactate [periplasm] <-> proton [cytoplasm] + L-lactate [cytoplasm]

166. L-cysteate(1-) diffusion extracellular to periplasm
   L-cysteate(1-) [extracellular] <-> L-cysteate(1-) [periplasm]

167. L-cysteate transport via ABC system, periplasmatic
   L-cysteate(1-) [periplasm] + ATP [cytoplasm] + Water [cytoplasm] -> L-cysteate(1-) [cytoplasm] + ADP [cytoplasm] + proton [cytoplasm] + hydrogenphosphate [cytoplasm]

168. L-leucine diffusion extracellular to periplasm
   L-leucine [extracellular] <-> L-leucine [periplasm]

169. L-leucine transport via ABC system, periplasmatic
   ATP [cytoplasm] + Water [cytoplasm] + L-leucine [periplasm] -> ADP [cytoplasm] + proton [cytoplasm] + L-leucine [cytoplasm] + hydrogenphosphate [cytoplasm]

170. L-leucine reversible transport via proton symport, periplasmatic
   proton [periplasm] + L-leucine [periplasm] <-> proton [cytoplasm] + L-leucine [cytoplasm]

171. Transport of L-Leucine via Sodium Symport, periplasmatic
   L-leucine [periplasm] + Sodium [periplasm] -> L-leucine [cytoplasm] + Sodium [cytoplasm]

172. Maltose diffusion extracellular to periplasm
   Maltose [extracellular] <-> Maltose [periplasm]

173. maltose transport via PEP:Pyr PTS, periplasmatic
   Maltose [periplasm] + Phosphoenolpyruvate [cytoplasm] -> Maltose 6-phosphate [cytoplasm] + Pyruvate [cytoplasm]

174. D-Mannose diffusion extracellular to periplasm
   D-Mannose [extracellular] <-> D-Mannose [periplasm]

175. D-mannose transport via PEP:Pyr PTS, periplasmatic
   D-Mannose [periplasm] + Phosphoenolpyruvate [cytoplasm] -> D-Mannose 6-phosphate [cytoplasm] + Pyruvate [cytoplasm]

176. L-methionyl-L-alanine diffusion extracellular to periplasm
   L-methionyl-L-alanine [extracellular] <-> L-methionyl-L-alanine [periplasm]

177. L-methionyl-L-alanine transport via ABC system, periplasmatic
   ATP [cytoplasm] + Water [cytoplasm] + L-methionyl-L-alanine [periplasm] -> ADP [cytoplasm] + proton [cytoplasm] + L-methionyl-L-alanine [cytoplasm] + hydrogenphosphate [cytoplasm]

178. L-methionine-R-sulfoxide diffusion extracellular to periplasm
   L-methionine-R-sulfoxide [extracellular] <-> L-methionine-R-sulfoxide [periplasm]

179. L-methionine R-oxide transport via ABC system, periplasmatic
   ATP [cytoplasm] + Water [cytoplasm] + L-methionine-R-sulfoxide [periplasm] -> ADP [cytoplasm] + proton [cytoplasm] + L-methionine-R-sulfoxide [cytoplasm] + hydrogenphosphate [cytoplasm]

180. L-Methionine Sulfoxide diffusion extracellular to periplasm
   L-Methionine Sulfoxide [extracellular] <-> L-Methionine Sulfoxide [periplasm]

181. L-methionine S-oxide transport via ABC system, periplasmatic
   ATP [cytoplasm] + Water [cytoplasm] + L-Methionine Sulfoxide [periplasm] -> ADP [cytoplasm] + proton [cytoplasm] + L-Methionine Sulfoxide [cytoplasm] + hydrogenphosphate [cytoplasm]

182. D-Methionine diffusion extracellular to periplasm
   D-Methionine [extracellular] <-> D-Methionine [periplasm]

183. D-methionine transport via ABC system, periplasmatic
   ATP [cytoplasm] + Water [cytoplasm] + D-Methionine [periplasm] -> ADP [cytoplasm] + proton [cytoplasm] + D-Methionine [cytoplasm] + hydrogenphosphate [cytoplasm]

184. L-methionine diffusion extracellular to periplasm
   L-methionine [extracellular] <-> L-methionine [periplasm]

185. L-methionine transport via ABC system, periplasmatic
   ATP [cytoplasm] + Water [cytoplasm] + L-methionine [periplasm] -> ADP [cytoplasm] + proton [cytoplasm] + L-methionine [cytoplasm] + hydrogenphosphate [cytoplasm]

186. magnesium diffusion extracellular to periplasm
   magnesium [extracellular] <-> magnesium [periplasm]

187. magnesium transport via ABC system, periplasmatic
   ATP [cytoplasm] + Water [cytoplasm] + magnesium [periplasm] -> ADP [cytoplasm] + proton [cytoplasm] + magnesium [cytoplasm] + hydrogenphosphate [cytoplasm]

188. magnesium transport in/out via permease (no H+), periplasmatic
   magnesium [cytoplasm] <-> magnesium [periplasm]

189. Menaquinone Secretion/ Uptake (Menaquinone 8), periplasmatic
   Menaquinone 8 [cytoplasm] <-> Menaquinone 8 [periplasm]

190. Menaquinone 8 diffusion extracellular to periplasm
   Menaquinone 8 [extracellular] <-> Menaquinone 8 [periplasm]

191. Mn2+ diffusion extracellular to periplasm
   Mn2+ [extracellular] <-> Mn2+ [periplasm]

192. manganese transport in via proton symport, periplasmatic
   proton [periplasm] + Mn2+ [periplasm] -> proton [cytoplasm] + Mn2+ [cytoplasm]

193. D-Mannitol diffusion extracellular to periplasm
   D-Mannitol [extracellular] <-> D-Mannitol [periplasm]

194. mannitol transport via PEP:Pyr PTS, periplasmatic
   D-Mannitol [periplasm] + Phosphoenolpyruvate [cytoplasm] -> D-Mannitol 1-phosphate [cytoplasm] + Pyruvate [cytoplasm]

195. 3-(n-Morpholino)Propanesulfonic Acid diffusion extracellular to periplasm
   3-(n-Morpholino)Propanesulfonic Acid [extracellular] <-> 3-(n-Morpholino)Propanesulfonic Acid [periplasm]

196. MOPS transport via ABC system, periplasmatic
   ATP [cytoplasm] + Water [cytoplasm] + 3-(n-Morpholino)Propanesulfonic Acid [periplasm] -> ADP [cytoplasm] + proton [cytoplasm] + 3-(n-Morpholino)Propanesulfonic Acid [cytoplasm] + hydrogenphosphate [cytoplasm]

197. methanesulfonate diffusion extracellular to periplasm
   methanesulfonate [extracellular] <-> methanesulfonate [periplasm]

198. methanesulfonate transport via ABC system (periplasm), periplasmatic
   ATP [cytoplasm] + Water [cytoplasm] + methanesulfonate [periplasm] -> ADP [cytoplasm] + proton [cytoplasm] + methanesulfonate [cytoplasm] + hydrogenphosphate [cytoplasm]

199. Sodium diffusion extracellular to periplasm
   Sodium [extracellular] <-> Sodium [periplasm]

200. Nicotinic acid transport by proton symport reversible, periplasmatic
   proton [cytoplasm] + Nicotinate [cytoplasm] <-> proton [periplasm] + Nicotinate [periplasm]

201. Nicotinate diffusion extracellular to periplasm
   Nicotinate [extracellular] <-> Nicotinate [periplasm]

202. Sodium Proton Antiporter (H:Na Is 1:1), periplasmatic
   proton [periplasm] + Sodium [cytoplasm] <-> proton [cytoplasm] + Sodium [periplasm]

203. Transport of Ammonium ion, periplasmatic
   Ammonium [periplasm] <-> Ammonium [cytoplasm]

204. Ammonium diffusion extracellular to periplasm
   Ammonium [extracellular] <-> Ammonium [periplasm]

205. Nitrate diffusion extracellular to periplasm
   Nitrate [extracellular] <-> Nitrate [periplasm]

206. O2 diffusion extracellular to periplasm
   O2 [extracellular] <-> O2 [periplasm]

207. O2 Transport (Diffusion), periplasmatic
   O2 [periplasm] <-> O2 [cytoplasm]

208. octadecanoate (n-C18:0) diffusion extracellular to periplasm
   octadecanoate (n-C18:0) [extracellular] <-> octadecanoate (n-C18:0) [periplasm]

209. Octadecanoate transport via proton symport, periplasmatic
   proton [periplasm] + octadecanoate (n-C18:0) [periplasm] -> proton [cytoplasm] + octadecanoate (n-C18:0) [cytoplasm]

210. phenylacetate diffusion extracellular to periplasm
   phenylacetate [extracellular] <-> phenylacetate [periplasm]

211. phenylacetate transport in via proton symporter, periplasmatic
   proton [periplasm] + phenylacetate [periplasm] <-> proton [cytoplasm] + phenylacetate [cytoplasm]

212. Lead diffusion extracellular to periplasm
   Lead [extracellular] <-> Lead [periplasm]

213. Lead (Pb+2) ABC transporter, periplasmatic
   ATP [cytoplasm] + Water [cytoplasm] + Lead [cytoplasm] -> ADP [cytoplasm] + proton [cytoplasm] + Lead [periplasm] + hydrogenphosphate [cytoplasm]

214. Protoheme diffusion extracellular to periplasm
   Protoheme [extracellular] <-> Protoheme [periplasm]

215. Heme transport via ABC system, periplasmatic
   ATP [cytoplasm] + Water [cytoplasm] + Protoheme [periplasm] -> ADP [cytoplasm] + proton [cytoplasm] + Protoheme [cytoplasm] + hydrogenphosphate [cytoplasm]

216. L-phenylalanine diffusion extracellular to periplasm
   L-phenylalanine [extracellular] <-> L-phenylalanine [periplasm]

217. L-phenylalanine reversible transport via proton symport, periplasmatic
   proton [periplasm] + L-phenylalanine [periplasm] <-> proton [cytoplasm] + L-phenylalanine [cytoplasm]

218. phosphate transport via ABC system, periplasmatic
   ATP [cytoplasm] + Water [cytoplasm] + hydrogenphosphate [periplasm] -> ADP [cytoplasm] + proton [cytoplasm] + 2 hydrogenphosphate [cytoplasm]

219. PIt7ir, periplasmatic
   3 Sodium [periplasm] + hydrogenphosphate [periplasm] -> 3 Sodium [cytoplasm] + hydrogenphosphate [cytoplasm]

220. hydrogenphosphate diffusion extracellular to periplasm
   hydrogenphosphate [extracellular] <-> hydrogenphosphate [periplasm]

221. (R)-Pantothenate diffusion extracellular to periplasm
   (R)-Pantothenate [extracellular] <-> (R)-Pantothenate [periplasm]

222. Pantothenate sodium symporter, periplasmatic
   Sodium [periplasm] + (R)-Pantothenate [periplasm] -> Sodium [cytoplasm] + (R)-Pantothenate [cytoplasm]

223. Propionate transport via proton symport reversible, periplasmatic
   proton [cytoplasm] + Propionate [cytoplasm] <-> proton [periplasm] + Propionate [periplasm]

224. propionate diffusion extracellular to periplasm
   Propionate [extracellular] <-> Propionate [periplasm]

225. L-proline diffusion extracellular to periplasm
   L-proline [extracellular] <-> L-proline [periplasm]

226. L-proline transport via ABC system, periplasmatic
   ATP [cytoplasm] + Water [cytoplasm] + L-proline [periplasm] -> ADP [cytoplasm] + proton [cytoplasm] + hydrogenphosphate [cytoplasm] + L-proline [cytoplasm]

227. Putrescine diffusion extracellular to periplasm
   Putrescine [extracellular] <-> Putrescine [periplasm]

228. Putrescine-ABC transport, periplasmatic, EC 3.6.3.31
   ATP [cytoplasm] + Water [cytoplasm] + Putrescine [periplasm] -> ADP [cytoplasm] + proton [cytoplasm] + hydrogenphosphate [cytoplasm] + Putrescine [cytoplasm]

229. Pyridoxamine diffusion extracellular to periplasm
   Pyridoxamine [extracellular] <-> Pyridoxamine [periplasm]

230. Pyridoxamine transport via ECF transporter, periplasmatic
   ATP [cytoplasm] + Water [cytoplasm] + Pyridoxamine [periplasm] -> ADP [cytoplasm] + proton [cytoplasm] + hydrogenphosphate [cytoplasm] + Pyridoxamine [cytoplasm]

231. Pyridoxine diffusion extracellular to periplasm
   Pyridoxine [extracellular] <-> Pyridoxine [periplasm]

232. Pyridoxine transport via ECF transporter, periplasmatic
   ATP [cytoplasm] + Water [cytoplasm] + Pyridoxine [periplasm] -> ADP [cytoplasm] + proton [cytoplasm] + hydrogenphosphate [cytoplasm] + Pyridoxine [cytoplasm]

233. Pyridoxal diffusion extracellular to periplasm
   Pyridoxal [extracellular] <-> Pyridoxal [periplasm]

234. Pyridoxal transport via ECF transporter, periplasmatic
   ATP [cytoplasm] + Water [cytoplasm] + Pyridoxal [periplasm] -> ADP [cytoplasm] + proton [cytoplasm] + hydrogenphosphate [cytoplasm] + Pyridoxal [cytoplasm]

235. Ubiquinone-8 uptake via ABC transporter, periplasmatic
   ATP [cytoplasm] + Water [cytoplasm] + Ubiquinone-8 [periplasm] -> ADP [cytoplasm] + proton [cytoplasm] + hydrogenphosphate [cytoplasm] + Ubiquinone-8 [cytoplasm]

236. Ubiquinone-8 diffusion extracellular to periplasm
   Ubiquinone-8 [extracellular] <-> Ubiquinone-8 [periplasm]

237. Riboflavin diffusion extracellular to periplasm
   Riboflavin [extracellular] <-> Riboflavin [periplasm]

238. riboflavin transport in via proton symport reversible, periplasmatic
   proton [periplasm] + Riboflavin [periplasm] <-> proton [cytoplasm] + Riboflavin [cytoplasm]

239. Riboflavin Transport (ATP Dependent), periplasmatic
   ATP [cytoplasm] + Water [cytoplasm] + Riboflavin [periplasm] -> ADP [cytoplasm] + proton [cytoplasm] + hydrogenphosphate [cytoplasm] + Riboflavin [cytoplasm]

240. D-ribose diffusion extracellular to periplasm
   D-ribose [extracellular] <-> D-ribose [periplasm]

241. D-ribose transport via ABC system, periplasmatic, EC 3.6.3.17
   ATP [cytoplasm] + Water [cytoplasm] + D-ribose [periplasm] -> ADP [cytoplasm] + proton [cytoplasm] + hydrogenphosphate [cytoplasm] + D-ribose [cytoplasm]

242. D-ribose transport out via ABC system, periplasmatic
   ATP [cytoplasm] + Water [cytoplasm] + D-ribose [cytoplasm] -> ADP [cytoplasm] + proton [cytoplasm] + hydrogenphosphate [cytoplasm] + D-ribose [periplasm]

243. Salicin diffusion extracellular to periplasm
   Salicin [extracellular] <-> Salicin [periplasm]

244. salicin transport via PEP:Pyr PTS, periplasmatic
   Phosphoenolpyruvate [cytoplasm] + Salicin [periplasm] -> Pyruvate [cytoplasm] + Salicin 6-phosphate [cytoplasm]

245. D-glucitol diffusion extracellular to periplasm
   D-glucitol [extracellular] <-> D-glucitol [periplasm]

246. D sorbitol transport via PEPPyr PTS, periplasmatic
   Phosphoenolpyruvate [cytoplasm] + D-glucitol [periplasm] -> Pyruvate [cytoplasm] + D-Sorbitol 6-phosphate [cytoplasm]

247. L-serine diffusion extracellular to periplasm
   L-serine [extracellular] <-> L-serine [periplasm]

248. L-serine reversible transport via proton symport, periplasmatic
   proton [periplasm] + L-serine [periplasm] <-> proton [cytoplasm] + L-serine [cytoplasm]

249. Siroheme diffusion extracellular to periplasm
   Siroheme [extracellular] <-> Siroheme [periplasm]

250. Siroheme transport via ABC system, periplasmatic
   ATP [cytoplasm] + Water [cytoplasm] + Siroheme [periplasm] -> ADP [cytoplasm] + proton [cytoplasm] + hydrogenphosphate [cytoplasm] + Siroheme [cytoplasm]

251. sulfate diffusion extracellular to periplasm
   sulfate [extracellular] <-> sulfate [periplasm]

252. sulfate transport via ABC system, periplasmatic, EC 3.6.3.25
   ATP [cytoplasm] + Water [cytoplasm] + sulfate [periplasm] -> ADP [cytoplasm] + proton [cytoplasm] + hydrogenphosphate [cytoplasm] + sulfate [cytoplasm]

253. Spermidine diffusion extracellular to periplasm
   Spermidine [extracellular] <-> Spermidine [periplasm]

254. spermidine transport via ABC system, periplasmatic, EC 3.6.3.31
   ATP [cytoplasm] + Water [cytoplasm] + Spermidine [periplasm] -> ADP [cytoplasm] + proton [cytoplasm] + hydrogenphosphate [cytoplasm] + Spermidine [cytoplasm]

255. Succinate diffusion extracellular to periplasm
   Succinate [extracellular] <-> Succinate [periplasm]

256. succinate transport via proton symport, periplasmatic
   proton [periplasm] + Succinate [periplasm] <-> proton [cytoplasm] + Succinate [cytoplasm]

257. Sucrose diffusion extracellular to periplasm
   Sucrose [extracellular] <-> Sucrose [periplasm]

258. sucrose transport via PEP:Pyr PTS, periplasmatic
   Phosphoenolpyruvate [cytoplasm] + Sucrose [periplasm] -> Pyruvate [cytoplasm] + Sucrose 6-phosphate [cytoplasm]

259. sulfoacetate diffusion extracellular to periplasm
   sulfoacetate [extracellular] <-> sulfoacetate [periplasm]

260. sulfoacetate transport via ABC system, periplasmatic
   ATP [cytoplasm] + Water [cytoplasm] + sulfoacetate [periplasm] -> ADP [cytoplasm] + proton [cytoplasm] + hydrogenphosphate [cytoplasm] + sulfoacetate [cytoplasm]

261. Taurine diffusion extracellular to periplasm
   Taurine [extracellular] <-> Taurine [periplasm]

262. taurine transport via ABC system, periplasmatic, EC 3.6.3.36
   ATP [cytoplasm] + Water [cytoplasm] + Taurine [periplasm] -> ADP [cytoplasm] + proton [cytoplasm] + hydrogenphosphate [cytoplasm] + Taurine [cytoplasm]

263. Thiamin diffusion extracellular to periplasm
   Thiamin [extracellular] <-> Thiamin [periplasm]

264. thiamine transport via ABC system, periplasmatic
   ATP [cytoplasm] + Water [cytoplasm] + Thiamin [periplasm] -> ADP [cytoplasm] + proton [cytoplasm] + hydrogenphosphate [cytoplasm] + Thiamin [cytoplasm]

265. Thiamine Transport in via Proton Antiport, periplasmatic
   proton [cytoplasm] + Thiamin [periplasm] <-> proton [periplasm] + Thiamin [cytoplasm]

266. L-threonine diffusion extracellular to periplasm
   L-threonine [extracellular] <-> L-threonine [periplasm]

267. L-threonine reversible transport via proton symport, periplasmatic
   proton [periplasm] + L-threonine [periplasm] <-> proton [cytoplasm] + L-threonine [cytoplasm]

268. Thymidine diffusion extracellular to periplasm
   Thymidine [extracellular] <-> Thymidine [periplasm]

269. Thymidine Transport in via Proton Symport Reversible, periplasmatic
   proton [periplasm] + Thymidine [periplasm] <-> proton [cytoplasm] + Thymidine [cytoplasm]

270. Trehalose diffusion extracellular to periplasm
   Trehalose [extracellular] <-> Trehalose [periplasm]

271. trehalose transport via PEP:Pyr PTS, periplasmatic, EC 2.7.1.69
   Phosphoenolpyruvate [cytoplasm] + Trehalose [periplasm] -> Pyruvate [cytoplasm] + alpha,alpha-Trehalose 6-phosphate [cytoplasm]

272. L-tryptophan diffusion extracellular to periplasm
   L-tryptophan [extracellular] <-> L-tryptophan [periplasm]

273. thiosulfate(2-) diffusion extracellular to periplasm
   thiosulfate(2-) [extracellular] <-> thiosulfate(2-) [periplasm]

274. thiosulfate transport via ABC system, periplasmatic, EC 3.6.3.25
   ATP [cytoplasm] + Water [cytoplasm] + thiosulfate(2-) [periplasm] -> ADP [cytoplasm] + proton [cytoplasm] + hydrogenphosphate [cytoplasm] + thiosulfate(2-) [cytoplasm]

275. tetradecanoate (n-C14:0) diffusion extracellular to periplasm
   tetradecanoate (n-C14:0) [extracellular] <-> tetradecanoate (n-C14:0) [periplasm]

276. Tetradecanoate transport via proton symport, periplasmatic
   proton [periplasm] + tetradecanoate (n-C14:0) [periplasm] -> proton [cytoplasm] + tetradecanoate (n-C14:0) [cytoplasm]

277. L-tyrosine diffusion extracellular to periplasm
   L-tyrosine [extracellular] <-> L-tyrosine [periplasm]

278. L-tyrosine reversible transport via proton symport, periplasmatic
   proton [periplasm] + L-tyrosine [periplasm] <-> proton [cytoplasm] + L-tyrosine [cytoplasm]

279. uracil diffusion extracellular to periplasm
   uracil [extracellular] <-> uracil [periplasm]

280. uracil transport in via proton symport, periplasmatic
   proton [periplasm] + uracil [periplasm] -> proton [cytoplasm] + uracil [cytoplasm]

281. L-valine diffusion extracellular to periplasm
   L-valine [extracellular] <-> L-valine [periplasm]

282. L-valine transport via ABC system, periplasmatic
   ATP [cytoplasm] + Water [cytoplasm] + L-valine [periplasm] -> ADP [cytoplasm] + proton [cytoplasm] + hydrogenphosphate [cytoplasm] + L-valine [cytoplasm]

283. L-valine reversible transport via proton symport, periplasmatic
   proton [periplasm] + L-valine [periplasm] <-> proton [cytoplasm] + L-valine [cytoplasm]

284. L-Valine Transport in via Sodium Symport, periplasmatic
   Sodium [periplasm] + L-valine [periplasm] -> Sodium [cytoplasm] + L-valine [cytoplasm]

285. Xanthine diffusion extracellular to periplasm
   Xanthine [extracellular] <-> Xanthine [periplasm]

286. xanthine transport in via proton symport, periplasmatic
   proton [periplasm] + Xanthine [periplasm] -> proton [cytoplasm] + Xanthine [cytoplasm]

287. aldehydo-D-xylose diffusion extracellular to periplasm
   aldehydo-D-xylose [extracellular] <-> aldehydo-D-xylose [periplasm]

288. D-xylose transport via ABC system, periplasmatic
   ATP [cytoplasm] + Water [cytoplasm] + aldehydo-D-xylose [periplasm] -> ADP [cytoplasm] + proton [cytoplasm] + hydrogenphosphate [cytoplasm] + aldehydo-D-xylose [cytoplasm]

289. Zinc diffusion extracellular to periplasm
   Zinc [extracellular] <-> Zinc [periplasm]

290. zinc transport via ABC system, periplasmatic, EC 3.6.3.5
   ATP [cytoplasm] + Water [cytoplasm] + Zinc [periplasm] -> ADP [cytoplasm] + proton [cytoplasm] + hydrogenphosphate [cytoplasm] + Zinc [cytoplasm]

Subsystem: Transport, periplasmatic